D-gluconate degradation in Amphilophus citrinellus

Class: Carbohydrate acid metabolism. Proteins placed by automatic annotation (unreviewed entries).

Member: gluconokinase (EC 2.7.1.12). Genes: ENSACIG00000005410.1 (A0A3Q0R8J8)
  D-gluconate + ATP = 6-phospho-D-gluconate + ADP + H(+) [RHEA:19433]
